# Lysine degradation - Skermanella cutis
KEGG pathway skt00310
Organism: Skermanella cutis (Prokaryotes > Bacteria > Alphaproteobacteria > Skermanella)
Genes are placed on KEGG's reference pathway by orthology. The organism may not use every step.
Class: Metabolism > Amino acid metabolism

Reactions:
5-Oxopentanoate <=> Glutarate. 5-Oxopentanoate + NAD+ + H2O <=> Glutarate + NADH + H+ (R02401, EC 1.2.1.20). Catalysed by succinate-semialdehyde dehydrogenase / glutarate-semialdehyde dehydrogenase: gabD (IGS68_21075).
Glutarate => Glutaryl-CoA. Glutarate + Succinyl-CoA <=> Glutaryl-CoA + Succinate (R13035, EC 2.8.3.-). Catalysed by glutaryl-CoA transferase: IGS68_13865, IGS68_33880.
Glutaryl-CoA => Crotonoyl-CoA. Glutaryl-CoA + Electron-transferring flavoprotein <=> Crotonoyl-CoA + Reduced electron-transferring flavoprotein + CO2 (R02488, EC 1.3.8.6). Catalysed by glutaryl-CoA dehydrogenase: IGS68_16935, IGS68_23780.
Crotonoyl-CoA => (S)-3-Hydroxybutanoyl-CoA. (S)-3-Hydroxybutanoyl-CoA <=> Crotonoyl-CoA + H2O (R03026, EC 4.2.1.17). Catalysed by enoyl-CoA hydratase: IGS68_27765.
Acetoacetyl-CoA => Acetyl-CoA. 2 Acetyl-CoA <=> CoA + Acetoacetyl-CoA (R00238, EC 2.3.1.9). Catalysed by acetyl-CoA C-acetyltransferase: IGS68_00430, IGS68_05010, IGS68_14335, IGS68_31850.
L-2-Aminoadipate 6-semialdehyde <=> L-2-Aminoadipate (R13037). Catalysed by L-aminoadipate-semialdehyde dehydrogenase: IGS68_14985.
[Dihydrolipoyllysine-residue succinyltransferase] S-glutaryldihydrolipoyllysine => Glutaryl-CoA. Glutaryl-CoA + Enzyme N6-(dihydrolipoyl)lysine <=> CoA + [Dihydrolipoyllysine-residue succinyltransferase] S-glutaryldihydrolipoyllysine (R02571, EC 2.3.1.61). Catalysed by 2-oxoglutarate dehydrogenase E2 component (dihydrolipoamide succinyltransferase): odhB (IGS68_23520).
Enzyme N6-(dihydrolipoyl)lysine => Enzyme N6-(lipoyl)lysine. Enzyme N6-(dihydrolipoyl)lysine + NAD+ <=> Enzyme N6-(lipoyl)lysine + NADH + H+ (R07618, EC 1.8.1.4). Catalysed by dihydrolipoyl dehydrogenase: lpdA (IGS68_12500), IGS68_23495.
L-Lysine <=> (3S)-3,6-Diaminohexanoate (R00461, EC 5.4.3.2). Catalysed by lysine 2,3-aminomutase: IGS68_25790.
D-Lysine <=> 6-Amino-2-oxohexanoate. D-Lysine + 2-Oxo acid <=> 6-Amino-2-oxohexanoate + D-Amino acid (R02851, EC 2.6.1.21). Catalysed by D-alanine transaminase: IGS68_12565.
4-Trimethylammoniobutanal => 4-Trimethylammoniobutanoate. 4-Trimethylammoniobutanal + NAD+ + H2O <=> 4-Trimethylammoniobutanoate + NADH + H+ (R03283, EC 1.2.1.3). Catalysed by aldehyde dehydrogenase (NAD+): IGS68_17490, IGS68_28245.
